Organism: Methanothermobacter defluvii. Proteins placed by automatic annotation (unreviewed entries).

Member: archaetidylinositol phosphate synthase (EC 2.7.8.39). Genes: C7452_1221 (A0A371NB48)
  CDP-2,3-bis-O-(phytanyl)-sn-glycerol + 1D-myo-inositol 3-phosphate = saturated 1-archaetidyl-1D-myo-inositol 3-phosphate + CMP + H(+) [RHEA:36823]

Pathway: phospholipid metabolism (lipid metabolism) in Methanothermobacter defluvii.
